Cellular respiration > oxidative phosphorylation > ATP synthase complex
Amborella trichopoda, MapMan bin assignment (PLAZA 5.0)

Identifier: 2.4.6
Parent bin: Cellular respiration > oxidative phosphorylation
Child terms with annotated genes: Cellular respiration > oxidative phosphorylation > ATP synthase complex > membrane MF0 subcomplex (6); Cellular respiration > oxidative phosphorylation > ATP synthase complex > peripheral MF1 subcomplex (5); Cellular respiration > oxidative phosphorylation > ATP synthase complex > assembly (3)

Cellular respiration > oxidative phosphorylation > ATP synthase complex > membrane MF0 subcomplex (6):
ATR0693G204, ATR0582G115, ATR0789G008, ATR1158G031, ATR0807G043, ATR0155G001

Cellular respiration > oxidative phosphorylation > ATP synthase complex > peripheral MF1 subcomplex (5):
ATR0691G262, ATR0580G305, ATR0605G205, ATR0730G108, ATR1089G144

Cellular respiration > oxidative phosphorylation > ATP synthase complex > assembly (3):
ATR0099G063, ATR0665G582, ATR0712G057
